Organism: Durio zibethinus
Source: MapMan bin assignment (PLAZA 5.0)

Genes assigned to this bin (8):
Duzib068G1289 Duzib093G2124 Duzib106G0593 Duzib114G0232 Duzib128G1496 Duzib168G0521 Duzib205G0504 Duzib268G0380

MapMan bin: Multi-process regulation > circadian clock system > time-of-day-dependent expressed repressor (PRR)
Identifier: 27.1.4
Parent bin: Multi-process regulation > circadian clock system
